Pathway: Bacterial chemotaxis - Methylobacterium terrae
KEGG pathway mtea02030
Organism: Methylobacterium terrae (Prokaryotes > Bacteria > Alphaproteobacteria > Methylobacterium)
Derived from the reference map by orthology, which does not show that the pathway is active here.
Class: Cellular Processes > Cell motility

[Interactions and regulation (reference wiring, genes placed by orthology)]
DK419_12640 [cheA]/DK419_17450 [cheA]/DK419_18155 [cheA] activates DK419_00090 [cheY] group (DK419_00090 [cheY], DK419_04280 [cheY], DK419_17440 [cheY], DK419_22680 [cheY]) and DK419_12630 [cheB] group (DK419_12630 [cheB], DK419_17435 [cheB], DK419_18160 [cheB], DK419_21845 [cheB], DK419_21840 [cheBR]) by phosphorylation.
DK419_12630 [cheB] group activates and inhibits DK419_01185 [mcp] group (DK419_01185 [mcp], DK419_01525 [mcp], DK419_02685 [mcp], DK419_03060 [mcp], DK419_03175 [mcp], DK419_04170 [mcp], DK419_04350 [mcp], DK419_05645 [mcp], DK419_08380 [mcp], DK419_08560 [mcp], DK419_08930 [mcp], DK419_09015 [mcp], DK419_09520 [mcp], DK419_10000 [mcp], DK419_11000 [mcp], DK419_11870 [mcp], DK419_12570 [mcp], DK419_12620 [mcp], DK419_13935 [mcp], DK419_14435 [mcp], DK419_14720 [mcp], DK419_18280 [mcp], DK419_19680 [mcp], DK419_20410 [mcp], DK419_21930 [mcp], DK419_22005 [mcp], DK419_23070 [mcp], DK419_23290 [mcp], DK419_23895 [mcp], DK419_25650 [mcp], DK419_25940 [mcp], DK419_27580 [mcp], DK419_27760 [mcp], DK419_28110 [mcp], DK419_28185 [mcp]) by demethylation.
DK419_01185 [mcp] group activates the complex of DK419_12625 [cheW] group (DK419_12625 [cheW], DK419_17445 [cheW], DK419_18135 [cheW], DK419_18145 [cheW]) + DK419_12640 [cheA]/DK419_17450 [cheA]/DK419_18155 [cheA].
DK419_00090 [cheY] group acts indirectly on the complex of fliN/DK419_22970 [fliN] + DK419_04405 [fliM]/DK419_10065 [fliM] + DK419_10050 [fliG]/DK419_14840 [fliG].
DK419_00090 [cheY] group dissociates from DK419_12655 [cheC].
The complex of fliN/DK419_22970 [fliN] + DK419_04405 [fliM]/DK419_10065 [fliM] + DK419_10050 [fliG]/DK419_14840 [fliG] acts indirectly on the complex of motA/DK419_04035 [motA] + DK419_04030 [motB]/DK419_10015 [motB].
DK419_12635 [cheR] group (DK419_12635 [cheR], DK419_17430 [cheR], DK419_18140 [cheR], DK419_21840 [cheBR]) activates and inhibits DK419_01185 [mcp] group by methylation.
DK419_11410 [cheZ]/DK419_22685 [cheZ] inhibits DK419_00090 [cheY] group by dephosphorylation.
fliN/DK419_22970 [fliN] inhibits DK419_00090 [cheY] group by dephosphorylation.
Dipeptide activates DK419_24090 [dppA]/DK419_26780 [dppA].

[Genes]
DK419_01185: methyl-accepting chemotaxis protein [K03406]
DK419_01525: methyl-accepting chemotaxis protein [K03406]
DK419_02685: methyl-accepting chemotaxis protein [K03406]
DK419_03060: hypothetical protein [K03406]
DK419_03175: chemotaxis protein [K03406]
DK419_04170: histidine kinase [K03406]
DK419_04350: chemotaxis protein [K03406]
DK419_05645: chemotaxis protein [K03406]
DK419_08380: methyl-accepting chemotaxis protein [K03406]
DK419_08560: methyl-accepting chemotaxis protein [K03406]
DK419_08930: methyl-accepting chemotaxis protein [K03406]
DK419_09015: chemotaxis protein [K03406]
DK419_09520: methyl-accepting chemotaxis protein [K03406]
DK419_10000: chemotaxis protein [K03406]
DK419_11000: methyl-accepting chemotaxis protein [K03406]
DK419_11870: hypothetical protein [K03406]
DK419_12570: methyl-accepting chemotaxis protein [K03406]
DK419_12620: chemotaxis protein [K03406]
DK419_13935: chemotaxis protein [K03406]
DK419_14435: histidine kinase [K03406]
DK419_14720: methyl-accepting chemotaxis protein [K03406]
DK419_18280: methyl-accepting chemotaxis protein [K03406]
DK419_19680: chemotaxis protein [K03406]
DK419_20410: histidine kinase [K03406]
DK419_21930: chemotaxis protein [K03406]
DK419_22005: chemotaxis protein [K03406]
DK419_23070: methyl-accepting chemotaxis protein [K03406]
DK419_23290: methyl-accepting chemotaxis protein [K03406]
DK419_23895: methyl-accepting chemotaxis protein [K03406]
DK419_25650: methyl-accepting chemotaxis protein [K03406]
DK419_25940: chemotaxis protein [K03406]
DK419_27580: methyl-accepting chemotaxis protein [K03406]
DK419_27760: methyl-accepting chemotaxis protein [K03406]
DK419_28110: chemotaxis protein [K03406]
DK419_28185: chemotaxis protein [K03406]
DK419_24090: ABC transporter substrate-binding protein [K12368]
DK419_26780: ABC transporter substrate-binding protein [K12368]
DK419_12640: chemotaxis protein CheA [K03407; EC 2.7.13.3]
DK419_17450: hybrid sensor histidine kinase/response regulator [K03407; EC 2.7.13.3]
DK419_18155: hybrid sensor histidine kinase/response regulator [K03407; EC 2.7.13.3]
DK419_12625: chemotaxis protein CheW [K03408]
DK419_17445: chemotaxis protein CheW [K03408]
DK419_18135: chemotaxis protein CheW [K03408]
DK419_18145: chemotaxis protein CheW [K03408]
DK419_00090: response regulator [K03413]
DK419_04280: response regulator [K03413]
DK419_17440: two-component system response regulator [K03413]
DK419_22680: response regulator [K03413]
DK419_12655: chemotaxis protein CheX [K03410]
DK419_11410: chemotaxis protein [K03414]
DK419_22685: chemotaxis protein [K03414]
DK419_12630: chemotaxis response regulator protein-glutamate methylesterase [K03412; EC 3.1.1.61, 3.5.1.44]
DK419_17435: chemotaxis response regulator protein-glutamate methylesterase [K03412; EC 3.1.1.61, 3.5.1.44]
DK419_18160: chemotaxis response regulator protein-glutamate methylesterase [K03412; EC 3.1.1.61, 3.5.1.44]
DK419_21845: chemotaxis protein CheB [K03412; EC 3.1.1.61, 3.5.1.44]
DK419_21840: methyltransferase [K13924; EC 2.1.1.80, 3.1.1.61]
DK419_12635: chemotaxis protein CheR [K00575; EC 2.1.1.80]
DK419_17430: chemotaxis protein CheR [K00575; EC 2.1.1.80]
DK419_18140: protein-glutamate methyltransferase [K00575; EC 2.1.1.80]
DK419_10050: flagellar motor switch protein FliG [K02410]
DK419_14840: flagellar motor switch protein FliG [K02410]
DK419_04405: flagellar motor switch protein FliM [K02416]
DK419_10065: flagellar motor switch protein FliM [K02416]
fliN (DK419_10055): flagellar motor switch protein FliN [K02417]
fliN (DK419_14850): flagellar motor switch protein FliN [K02417]
DK419_22970: hypothetical protein [K02417]
DK419_04035: flagellar motor protein PomA [K02556]
motA (DK419_10070): flagellar motor stator protein MotA [K02556]
DK419_04030: hypothetical protein [K02557]
DK419_10015: MotB family protein [K02557]
